SLAMF7
Organism: Ovis aries

Ligands in cell-cell communication lists:
SLAMF7: listed by ConnectomeDB2025; inferred from the human pair; PMID 31358854